Organism: Polaromonas JS666, genome GCF_000013865.1 (Betaproteobacteria); 1 of 1 orthologous groups of one pathway present.

- Eda, 2-keto-3-deoxy-6-phosphogluconate aldolase (COG0800; EC 4.1.2.14): BPRO_RS17655 (WP_011484437.1, 212 aa), BPRO_RS17725 (WP_041390003.1, 204 aa)
  2-dehydro-3-deoxy-6-phospho-D-gluconate = D-glyceraldehyde 3-phosphate + pyruvate

Pathway or system: Entner-Doudoroff pathway.
